Ubiquinone biosynthesis in Rhodoferax ferrireducens T118

Class: Cofactor biosynthesis. Proteins placed by automatic annotation (unreviewed entries).

Member: 2-methoxy-6-polyprenyl-1,4-benzoquinol methylase (EC 2.1.1.201); demethylmenaquinone methyltransferase (EC 2.1.1.163). Genes: ubiE (Rfer_1291, Q21YX8)
  a 2-methoxy-6-(all-trans-polyprenyl)benzene-1,4-diol + S-adenosyl-L-methionine = a 5-methoxy-2-methyl-3-(all-trans-polyprenyl)benzene-1,4-diol + S-adenosyl-L-homocysteine + H(+) [RHEA:28286]
  a 2-demethylmenaquinol + S-adenosyl-L-methionine = a menaquinol + S-adenosyl-L-homocysteine + H(+) [RHEA:42640]
Other members. Genes: Rfer_1294 (Q21YX5), ubiU (Rfer_0136, Q223A7), ubiV (Rfer_0135, Q223A8), ubiT (Rfer_0134, Q223A9)
